pelargonidin conjugates biosynthesis

Organism: Zea mays NC350
Source: MaizeGDB_E2P2_NC350 E2P2 pathway table (computationally predicted pathway/genome database)

Reactions in order:
1. UDP-β-L-rhamnose + pelargonidin-3-O-β-D-glucoside => pelargonidin-3-O-rutinoside + UDP + H+ (EC 2.4.1.-; RXN-7830)
   no enzyme is linked to this step in the database
2. UDP-α-D-glucose + pelargonidin-3-O-rutinoside => pelargonidin-3-O-rutinoside-5-O-β-D-glucoside + UDP + H+ (EC 2.4.1.116; RXN-7832)
   enzyme: cyanidin 3-O-rutinoside 5-O-glucosyltransferase, encoded by Zm00036ab167980, Zm00036ab202100
3. pelargonidin-3-O-β-D-glucoside + UDP-α-D-glucose => pelargonidin-3,5-di-O-β-D-glucoside + UDP (EC 2.4.1; RXN-7828)
   no enzyme is linked to this step in the database
4. pelargonidin-3-O-β-D-glucoside + malonyl-CoA => pelargonidin-3-O-(6-O-malonyl-β-D-glucoside) + coenzyme A (EC 2.3.1.171; RXN-7834)
   no enzyme is linked to this step in the database
5. pelargonidin-3-O-β-D-glucoside + (E)-caffeoyl-CoA => pelargonidin 3-O-β-D-caffeoylglucoside + pelargonidin 3-O-β-D-caffeoylglucoside + coenzyme A (EC 2.3.1; RXN-7997)
   no enzyme is linked to this step in the database
6. (E)-4-coumaroyl-CoA + pelargonidin-3-O-β-D-glucoside => pelargonidin 3-O-β-D-p-coumaroylglucoside + coenzyme A (EC 2.3.1.-; RXN-7998)
   no enzyme is linked to this step in the database

Genes (2): Zm00036ab167980, Zm00036ab202100

Identifier: PWY-5139
Pathway class: Anthocyanin Biosynthesis
Linked pathways: pelargonidin-3,5-di-O-β-D-glucoside -> salvianin biosynthesis
Expected taxonomic range: Magnoliopsida
Expected taxonomic range: Magnoliopsida
References: PMID 10066805, 10845463, 12481098, 11905966, 751641, 680134

Summary (from the reference record of this pathway):
General background: Anthocyanins are produced in two distinguished sets of reactions, the first one (early-stage) leading to the first stable anthocyanidin, i.e. anthocyanidin-3-O-glucosides (anthocyanin biosynthesis) and the second one (late-stage) comprising further modification of those compounds such as glycosylation, acylation and methylation (this pathway). These late-stage reactions are concerned with fine adjustment for a variety of floral color which is diverse and less understood than the steps involved in the early-stage reactions [PMID 10066805] [PMID 10845463]. The decoration of pelargonidin (this pathway) is typical for a variety of plants such as Perilla frutescens, Verbena hybrida, Silene dioica [PMID 10066805] and Dahlia variabilis [PMID 12481098]. Many of the above mentioned plants are characterized by anthocyanins that are intermediately 5-O-glucosylated. About the pathway: All the modifications of the anthocyanidin-3-O-glucosides contribute to the stability of the anthocyanins and/or the refinement of the colors which appear in flowers and fruits. The 5-O-glucosylation of anthocyanidin-3-O-glucosides, catalyzed by the anthocyanin 5-O-glucosyltransferase (5-GT) does not significantly change the color of anthocyanins but is important for further modification of anthocyanin molecules [PMID 11905966] [PMID 10066805]. It has been discussed that these modifications increase the stability and color variation towards purple hues by inter- and intramolecular stacking of the anthocyanins with polyphenols. A significant contribution to intensification of color and color shift towards blue is accomplished by aromatic acylation with hydroxycinnamic acids of the anthocyanin molecules due to a bathochromic shift. The enzyme catalyzing this step, anthocyanin 3-O-glucoside-6"-O-acyltransferase has been characterized in Perilla frutescens [PMID 10845463]. The exact metabolic succession of aromatic acylation (C-ring 3-position, A-ring 5-position) of the anthocyanin glucosides (mono-, diglucoside) is not known and may depend on the species involved (compare salvianin biosynthesis and gentiodelphin biosynthesis). The other type of acylation that commonly contributes to furnish anthocyanins and many other secondary metabolites, i.e. aliphatic acylation, such as malonylation is thought to enhance pigment solubility in water, protect the anthocyanins from enzymatic degradation and facilitates the uptake of anthocyanins into vacuoles. The malonylation of anthocyanins, for instance catalyzed by the anthocyanidin 3-O-glucoside-6"-O-malonyltransferase [PMID 12481098] generally occurs under strict regiocontrol during the late stage of their biosynthesis. Other modifications of the anthocyanins involve further glycosylations catalyzed by anthocyanidin 3-O-glucoside-6"-O-rhamnosyltransferase and anthocyanidin 3-O-rutinoside-5-O-glucosyltransferase [PMID 751641]. Rhamnosylation appears to be a frequent step altering the structure of compounds and the nucleoside has been shown to be produced in plants, e.g. in red campion [PMID 680134].
